# Protein modification > phosphorylation > CK protein kinase superfamily > protein kinase (CKL)

Organism: Panicum hallii
Source: MapMan bin assignment (PLAZA 5.0)

Genes assigned to this bin (9):
Pahal.1G127400, Pahal.1G311900, Pahal.1G440200, Pahal.3G153700, Pahal.5G187100, Pahal.5G273500, Pahal.5G533700, Pahal.7G219200, Pahal.9G224700

Identifier: 18.4.4.1
Parent bin: Protein modification > phosphorylation > CK protein kinase superfamily
